Organism: Olea europaea var. sylvestris

Inferred computationally, by protein orthology, from the curated rice pathway; names of forms and residue numbers follow that pathway's proteins.

Steps (the source gives no order):

(1) Arsenite import by aquaporins
Equation: arsenite(3-) [extracellular region] → arsenite(3-) [cytosol]
Catalyst: Aquaporins [plasma membrane], arsenite transmembrane transporter activity
Where:
  Aquaporins = any of Homologues of NIP1;1, Homologues of NIP3;1, Homologues of PIP2;4, Homologues of PIP2;7
  Homologues of NIP1;1 = any of OE9A042054, OE9A053008, OE9A032905, OE9A119062, OE9A017602, OE9A028685, OE9A064735, OE9A120976
  Homologues of NIP3;1 = any of OE9A057534, OE9A056796, OE9A072980
  Homologues of PIP2;4 = any of OE9A012339, OE9A100469, OE9A112884, OE9A090823
  Homologues of PIP2;7 = any of OE9A106521, OE9A076469, OE9A064226, OE9A017884

(2) Arsenite import by NRAMP1
Equation: arsenite(3-) [extracellular region] → arsenite(3-) [cytosol]
Catalyst: Homologues of NRAMP1 [plasma membrane], arsenite transmembrane transporter activity
Where:
  Homologues of NRAMP1 = any of OE9A031805, OE9A035893

(3) Conversion of As(V) to As(III)
Equation: arsenate + GSH → GSSG + arsenite(3-)
Location: cytosol
Catalyst: OE9A096142, arsenate reductase (glutaredoxin) activity (EC 1.20.4.1)
Where:
  arsenate = arsenic acid
  GSH = glutathionate(1-)
  GSSG = glutathione disulfide(2-)

(4) Sequesteration of As(III)
Equation: As(III)-PC [cytosol] → As(III)-PC [plant-type vacuole]
Catalyst: Homologues of ABCC1 [plant-type vacuole membrane], ATPase-coupled arsenite transmembrane transporter activity (EC 7.3.2.7)
Where:
  As(III)-PC = complex of GSH, arsenite(3-)
  Homologues of ABCC1 = any of OE9A106071, OE9A036914

Participating genes (24): OE9A012339, OE9A017602, OE9A017884, OE9A028685, OE9A031805, OE9A032905, OE9A035893, OE9A036914, OE9A042054, OE9A053008, OE9A056796, OE9A057534, OE9A064226, OE9A064735, OE9A072980, OE9A076469, OE9A090823, OE9A096142, OE9A100469, OE9A106071, OE9A106521, OE9A112884, OE9A119062, OE9A120976

These steps make up the pathway: Arsenic uptake and detoxification
Plant Reactome R-OES-9618218; GO: arsenate ion transmembrane transport (GO:1901684)

Parent pathway: Response to heavy metals